Mycolic acid biosynthesis - Variovorax xiamenensis
KEGG pathway vaw00074
Organism: Variovorax xiamenensis (Prokaryotes > Bacteria > Betaproteobacteria > Variovorax)
The steps and any description are KEGG's general ones. This genome's genes are matched to them by orthology.
Only part of this genome's gene assignments is listed here.
Class: Metabolism > Lipid metabolism

Reactions:
  Apo-[acyl-carrier protein] => Acyl-carrier protein. CoA + Apo-[acyl-carrier protein] <=> Adenosine 3',5'-bisphosphate + Acyl-carrier protein (R01625, EC 2.7.8.7). Catalysed by holo-[acyl-carrier protein] synthase: acpS (SFB74_08720).
